A KEGG organism pathway
Organism: Candidatus Planktophila vernalis (Prokaryotes > Bacteria > Actinomycetota > Planktophila)
Projected from a reference pathway through KEGG orthologs, so not all of it need apply to this organism.

Reactions:
* Malonyl-[acp] methyl ester => 3-Ketoglutaryl-[acp] methyl ester. Malonyl-[acp] methyl ester + Malonyl-[acyl-carrier protein] <=> 3-Ketoglutaryl-[acp] methyl ester + CO2 + Acyl-carrier protein (R10115, EC 2.3.1.179). Catalysed by 3-oxoacyl-[acyl-carrier-protein] synthase II: A7sIIA15_02235.
* 3-Ketoglutaryl-[acp] methyl ester => 3-Hydroxyglutaryl-[acp] methyl ester. 3-Ketoglutaryl-[acp] methyl ester + NADPH + H+ <=> 3-Hydroxyglutaryl-[acp] methyl ester + NADP+ (R10116, EC 1.1.1.100). Catalysed by 3-oxoacyl-[acyl-carrier protein] reductase: A7sIIA15_04615.
* Glutaryl-[acp] methyl ester => 3-Ketopimeloyl-[acp] methyl ester. Glutaryl-[acp] methyl ester + Malonyl-[acyl-carrier protein] <=> 3-Ketopimeloyl-[acp] methyl ester + CO2 + Acyl-carrier protein (R10119, EC 2.3.1.179). Catalysed by 3-oxoacyl-[acyl-carrier-protein] synthase II: A7sIIA15_02235.
* 3-Ketopimeloyl-[acp] methyl ester => 3-Hydroxypimeloyl-[acp] methyl ester. 3-Ketopimeloyl-[acp] methyl ester + NADPH + H+ <=> 3-Hydroxypimeloyl-[acp] methyl ester + NADP+ (R10120, EC 1.1.1.100). Catalysed by 3-oxoacyl-[acyl-carrier protein] reductase: A7sIIA15_04615.
* Biotin => Biotinyl-5'-AMP. ATP + Biotin <=> Diphosphate + Biotinyl-5'-AMP (R01074, EC 6.3.4.15). Catalysed by BirA family transcriptional regulator, biotin operon repressor / biotin---[acetyl-CoA-carboxylase] ligase: A7sIIA15_05700.
* Biotinyl-5'-AMP => Holo-[carboxylase]. Biotinyl-5'-AMP + Apo-[carboxylase] <=> AMP + Holo-[carboxylase] (R05145, EC 6.3.4.15). Catalysed by BirA family transcriptional regulator, biotin operon repressor / biotin---[acetyl-CoA-carboxylase] ligase: A7sIIA15_05700.

This pathway is Biotin metabolism - Candidatus Planktophila vernalis.
KEGG pathway pvn00780
Class: Metabolism > Metabolism of cofactors and vitamins
